A KEGG organism pathway
Organism: Beggiatoa leptomitoformis (Prokaryotes > Bacteria > other Gammaproteobacteria > Beggiatoa)
The steps and any description are KEGG's general ones. This genome's genes are matched to them by orthology.

## Genes
- rpoB (AL038_09585): DNA-directed RNA polymerase subunit beta [K03043; EC 2.7.7.6]
- rpoC (AL038_09580): DNA-directed RNA polymerase subunit beta' [K03046; EC 2.7.7.6]
- rpoA (AL038_13805): DNA-directed RNA polymerase subunit alpha [K03040; EC 2.7.7.6]
- rpoZ (AL038_03815): DNA-directed RNA polymerase subunit omega [K03060; EC 2.7.7.6]

Name of this pathway: RNA polymerase - Beggiatoa leptomitoformis
KEGG pathway blep03020
Class: Genetic Information Processing > Transcription
